Organism: Magnolia biondii
Source: MapMan bin assignment (PLAZA 5.0)

Genes assigned to this bin (1):
- MBI18_g35070_MAGBIO

MapMan bin: RNA processing > RNA modification > mRNA methylation > N6-methylated AMP degradation > N6-methylated-AMP deaminase (MAPDA/ADAL)
Identifier: 16.5.8.4.1
Parent bin: RNA processing > RNA modification > mRNA methylation > N6-methylated AMP degradation
